Folate biosynthesis in Salipaludibacillus LMS25

Genome GCF_024362805.1 (Bacilli); 8 of 9 orthologous groups present.

- FolE, GTP cyclohydrolase I (COG0302; EC 3.5.4.16): MM221_RS19255 (WP_255235839.1, 188 aa)
- NIF3, GTP cyclohydrolase II (COG0327; EC 3.5.4.16): MM221_RS17985 (WP_255235611.1, 373 aa)
- PhoA, Alkaline phosphatase (COG1785; EC 3.1.3.1): MM221_RS13360 (WP_255234791.1, 437 aa)
- FolB, Dihydroneopterin aldolase (COG1539; EC 4.1.2.25): MM221_RS09295 (WP_255237885.1, 122 aa)
- FolK, 7,8-dihydro-6-hydroxymethylpterin-pyrophosphokinase (COG0801; EC 2.7.6.3): MM221_RS09300 (WP_255237886.1, 176 aa)
- FolP, Dihydropteroate synthase (COG0294; EC 2.5.1.15): MM221_RS09290 (WP_255237884.1, 283 aa)
- FolC, Folylpolyglutamate synthase/Dihydrofolate synthase (COG0285; EC 6.3.2.12;EC 6.3.2.17): MM221_RS02465 (WP_255236675.1, 434 aa)
- FolA, Dihydrofolate reductase (COG0262; EC 1.5.1.3): MM221_RS04705 (WP_255237061.1, 161 aa), MM221_RS11360 (WP_255234439.1, 206 aa)
Not found in this genome: FolE2 (COG1469)
